# beta-Alanine metabolism - Blautia massiliensis
KEGG pathway bmas00410
Organism: Blautia massiliensis (Prokaryotes > Bacteria > Clostridia > Blautia)
Genes are placed on KEGG's reference pathway by orthology. The organism may not use every step.
Class: Metabolism > Metabolism of other amino acids

Reactions:
- 3-Oxopropanoate => Acetyl-CoA. 3-Oxopropanoate + CoA + NAD+ <=> Acetyl-CoA + CO2 + NADH + H+ (R00705, EC 1.2.1.18, 1.2.1.27). Catalysed by malonate-semialdehyde dehydrogenase (acetylating) / methylmalonate-semialdehyde dehydrogenase: LK422_15895.
- 3-Oxopropanoate => Acetyl-CoA. 3-Oxopropanoate + CoA + NADP+ <=> Acetyl-CoA + CO2 + NADPH + H+ (R00706, EC 1.2.1.18). Catalysed by malonate-semialdehyde dehydrogenase (acetylating) / methylmalonate-semialdehyde dehydrogenase: LK422_15895.
- beta-Alanine <=> 3-Oxopropanoate. beta-Alanine + 2-Oxoglutarate <=> 3-Oxopropanoate + L-Glutamate (R00908, EC 2.6.1.120). Catalysed by beta-alanine---2-oxoglutarate transaminase: LK422_01765.
- beta-Alanine => Pantothenate. ATP + (R)-Pantoate + beta-Alanine <=> AMP + Diphosphate + Pantothenate (R02473, EC 6.3.2.1). Catalysed by pantoate--beta-alanine ligase: panC (LK422_14855).
- L-Aspartate => beta-Alanine. L-Aspartate <=> beta-Alanine + CO2 (R00489, EC 4.1.1.11). Catalysed by aspartate 1-decarboxylase: LK422_14860.
- 3-Aminopropanal => beta-Alanine. 3-Aminopropanal + NAD+ + H2O <=> beta-Alanine + NADH + H+ (R00904, EC 1.2.1.3). Catalysed by aldehyde dehydrogenase (NAD+): LK422_03805.
- 4-Aminobutyraldehyde => 4-Aminobutanoate. 4-Aminobutyraldehyde + NAD+ + H2O <=> 4-Aminobutanoate + NADH + H+ (R02549, EC 1.2.1.3). Catalysed by aldehyde dehydrogenase (NAD+): LK422_03805.
